Folate biosynthesis - Cryptococcus neoformans var. grubii H99
KEGG pathway cng00790
Organism: Cryptococcus neoformans var. grubii H99 (Eukaryotes > Fungi > Basidiomycetes > Tremellomycetes)
Projected from a reference pathway through KEGG orthologs, so not all of it need apply to this organism.
Only part of this genome's gene assignments is listed here.
Class: Metabolism > Metabolism of cofactors and vitamins

Reactions
* GTP => 2,5-Diamino-6-(5-phospho-D-ribosylamino)pyrimidin-4(3H)-one. GTP + 4 H2O <=> Formate + 2,5-Diamino-6-(5-phospho-D-ribosylamino)pyrimidin-4(3H)-one + 2 Orthophosphate (R00425, EC 3.5.4.25). Catalysed by GTP cyclohydrolase II: CNAG_00569.
* 4-Amino-4-deoxychorismate => 4-Aminobenzoate. 4-Amino-4-deoxychorismate <=> 4-Aminobenzoate + Pyruvate (R05553, EC 4.1.3.38). Catalysed by 4-amino-4-deoxychorismate lyase: CNAG_03363.
